One subsystem of EMBL GEMs Fictibacillus gelatini DSM 15865, a genome-scale metabolic model of Fictibacillus gelatini DSM 15865: 12 reactions and 8 genes.
The model file names no subsystems; reactions are grouped by the subsystem or pathway that their identifiers have in BiGG, VMH, KEGG or MetaCyc, so a group may be only a fragment of its pathway.

reaction | equation | compartment | EC | gene rule | PMID
3  nucleotidase  3  AMP | H2O + 3'-AMP → Adenosine + Phosphate | cytosol | 3.1.3.6 | WP_035351551.1 | -
3  nucleotidase  3  UMP | H2O + 3'-UMP → Phosphate + Uridine | cytosol | 3.1.3.6 | WP_035351551.1 | -
3  nucleotidase  3  cMP | H2O + 3'-cmp → Cytidine + Phosphate | cytosol | 3.1.3.6 | WP_035351551.1 | -
3  nucleotidase  guanosine 3  phosphate | H2O + 3'-GMP → Guanosine + Phosphate | cytosol | 3.1.3.6 | WP_035351551.1 | -
NAD kinase  GTP | GTP + NAD+ → GDP + H+ + NADP+ | cytosol | 2.7.1.23 | WP_026676086.1 | -
NAD kinase  dATP | DATP + NAD+ → DADP + H+ + NADP+ | cytosol | 2.7.1.23 | WP_026676086.1 | -
NAD kinase  dGTP | DGTP + NAD+ → DGDP + H+ + NADP+ | cytosol | 2.7.1.23 | WP_026676086.1 | -
NAD kinase  dCTP | DCTP + NAD+ → DCDP + H+ + NADP+ | cytosol | 2.7.1.23 | WP_026676086.1 | -
NAD kinase  dTTP | DTTP + NAD+ → DTDP + H+ + NADP+ | cytosol | 2.7.1.23 | WP_026676086.1 | -
Phosphoribosylformylglycinamidine synthase | ATP + N2-Formyl-N1-(5-phospho-D-ribosyl)glycinamide + L-Glutamine + H2O → ADP + 2-(Formamido)-N1-(5-phospho-D-ribosyl)acetamidine + L-Glutamate + 2 H+ + Phosphate | cytosol | 6.3.5.3 | WP_026678333.1 and WP_026678334.1 and WP_026678335.1 | -
Phosphoribosylaminoimidazole synthetase | ATP + 2-(Formamido)-N1-(5-phospho-D-ribosyl)acetamidine → ADP + 5-amino-1-(5-phospho-D-ribosyl)imidazole + H+ + Phosphate | cytosol | 6.3.3.1 | WP_026678337.1 | -
Uricase | 2 H2O + O2 + Urate → Allantoin + CO2 + Hydrogen peroxide | cytosol | 1.7.3.3 | WP_026677013.1 or WP_051291355.1 | -

Genes: WP_035351551.1, WP_026676086.1, WP_026678337.1, WP_026678333.1, WP_026678334.1, WP_026678335.1, WP_026677013.1, WP_051291355.1

Subsystem: Nucleotides and nucleic acids